L-methionine biosynthesis via de novo pathway in Silvibacterium bohemicum

Class: Amino-acid biosynthesis. Proteins placed by automatic annotation (unreviewed entries).

Sub-pathway: L-homoserine from L-aspartate
Step 1 of 3: aspartate kinase (EC 2.7.2.4). Genes: HNQ77_000077 (A0A841JQT6)
  L-aspartate + ATP = 4-phospho-L-aspartate + ADP [RHEA:23776]
Step 3 of 3: homoserine dehydrogenase (EC 1.1.1.3). Genes: HNQ77_001340 (A0A841JPX9)
  L-homoserine + NADP(+) = L-aspartate 4-semialdehyde + NADPH + H(+) [RHEA:15761]

Sub-pathway: L-methionine from L-homocysteine (MetH route)
Step 1 of 1: methionine synthase (EC 2.1.1.13). Genes: HNQ77_000553 (A0A841JQB1)
  (6S)-5-methyl-5,6,7,8-tetrahydrofolate + L-homocysteine = (6S)-5,6,7,8-tetrahydrofolate + L-methionine [RHEA:11172]
